Organism: Formicincola oecophyllae. Proteins placed by automatic annotation (unreviewed entries).

Sub-pathway: L-serine from 3-phospho-D-glycerate
Step 1 of 3: phosphoglycerate dehydrogenase (EC 1.1.1.95); 2-oxoglutarate reductase (EC 1.1.1.399). Genes: serA (E3E12_06975, A0A4Y6U916)
  (2R)-3-phosphoglycerate + NAD(+) = 3-phosphooxypyruvate + NADH + H(+) [RHEA:12641]
  (R)-2-hydroxyglutarate + NAD(+) = 2-oxoglutarate + NADH + H(+) [RHEA:49612]
Step 2 of 3: phosphoserine transaminase (EC 2.6.1.52). Genes: E3E12_04800 (A0A4Y6U8D0)
  O-phospho-L-serine + 2-oxoglutarate = 3-phosphooxypyruvate + L-glutamate [RHEA:14329]
Step 3 of 3: phosphoserine phosphatase (EC 3.1.3.3). Genes: serB (E3E12_04405, A0A4Y6U879)
  O-phospho-D-serine + H2O = D-serine + phosphate [RHEA:24873]
  O-phospho-L-serine + H2O = L-serine + phosphate [RHEA:21208]

Pathway: L-serine biosynthesis (amino-acid biosynthesis) in Formicincola oecophyllae.
